DTTP biosynthesis in Aeromonas sobria

Class: Pyrimidine metabolism. Proteins placed by automatic annotation (unreviewed entries).

Member: thymidylate synthase (EC 2.1.1.45). Genes: thyA (CJP16_03345, A0A2N3J6D2)
  dUMP + (6R)-5,10-methylene-5,6,7,8-tetrahydrofolate = 7,8-dihydrofolate + dTMP [RHEA:12104]
